Protein modification > cysteine disulfide formation > chloroplast > protein disulfide isomerase (SCO2/CYO1)
Asparagus officinalis, MapMan bin assignment (PLAZA 5.0)

Identifier: 18.12.2.3
Parent bin: Protein modification > cysteine disulfide formation > chloroplast

Genes assigned to this bin (1):
- evm.TU.AsparagusV1_06.1820.V1.1
